EMBL GEMs Helicobacter pametensis ATCC 51478: Exchange and demand reactions
Organism: Helicobacter pametensis ATCC 51478
93 reactions.

Boundary reactions, extracellular space, both ways: (S)-Propane-1,2-diol; H2O; H+; 2-Phosphoglycolate; L-Leucine; 4-Hydroxy-benzyl alcohol; L-Alanine; 4-Hydroxy-L-threonine; Chloride; 4-Aminobutanoate; Acetaldehyde; Phosphate; Ammonium; Adenine; L-Malate; L-Asparagine; D-Alanine; L-Glutamine; L-Serine; Cys-Gly; Fe3+; L-Aspartate; L-Phenylalanine; Potassium; L-Proline; Beta-Alanine; Butyrate (n-C4:0); Benzoate; Calcium; Magnesium; Mn2+; Co2+; Zinc; Succinate; CO2; Coenzyme A; P-Cresol; Cu2+; O2; L-Glutamate; Dodecanoate (n-C12:0); D-Lactate; Hexadecanoate (n-C16:0); Hexadecenoate (n-C16:1); Octadecanoate (n-C18:0); Octadecenoate (n-C18:1); Tetradecanoate (n-C14:0); H2; Formaldehyde; Fe2+; D-Fructose; Fumarate; D-Glucose 1-phosphate; D-Galactose; D-Glucuronate; Glycerol 3-phosphate; D-Glyceraldehyde; Glycine betaine; Glycolate; 4-Amino-4-deoxy-L-arabinose modified core oligosaccharide lipid A (G. metallireducens, variant 1); Guanine; Hydrogen sulfide; Protoheme; L-Histidine; Hypoxanthine; KDO(2)-lipid IV(A); L-alanine-L-glutamate; L-Lactate; L-Methionine; Molybdate; Undecaprenyl diphosphate; Nitrous oxide; NMN; Nitrate; Nitric oxide; Undecaprenyl diphosphate galactose-rhamnose-mannose-abequose-acetyl; Phenylacetic acid; (R)-Pantothenate; L-Tryptophan; L-Tyrosine; L-Valine; Spermidine; Sulfite; Sulfur; Thiamin; Thymine; Tetradecenoate (n-C14:1); Undecaprenyl phosphate; Xanthine.

Boundary reactions, cytosol, leaves the system: 2-Octaprenyl-6-hydroxyphenol; 5'-deoxyribose; Bis-molybdopterin guanine dinucleotide; 4-hydroxy-5-methyl-3(2H)-furanone.